Cell cycle organisation > cytokinesis
Amborella trichopoda, MapMan bin assignment (PLAZA 5.0)

Identifier: 13.4
Parent bin: Cell cycle organisation
Child terms with annotated genes: Cell cycle organisation > cytokinesis > preprophase microtubule organization (12); Cell cycle organisation > cytokinesis > cell-plate formation (15); Cell cycle organisation > cytokinesis > phragmoplast microtubule organization (11); Cell cycle organisation > cytokinesis > phragmoplast disassembly (9); Cell cycle organisation > cytokinesis > endoplasmic reticulum (ER) reorganisation (15)

Cell cycle organisation > cytokinesis > preprophase microtubule organization (12):
ATR0001G018, ATR0051G041, ATR0177G034, ATR0580G331, ATR0594G132, ATR0626G214, ATR0706G214, ATR0767G155, ATR0787G124, ATR0829G168, ATR1088G030, ATR1127G018

Cell cycle organisation > cytokinesis > cell-plate formation (15):
ATR0113G011, ATR0118G011, ATR0165G006, ATR0332G042, ATR0584G105, ATR0602G023, ATR0665G387, ATR0705G186, ATR0706G107, ATR0709G033, ATR0736G093, ATR0757G023, ATR0763G226, ATR0796G247, ATR0810G265

Cell cycle organisation > cytokinesis > phragmoplast microtubule organization (11):
ATR0225G014, ATR0561G216, ATR0564G086, ATR0691G109, ATR0697G287, ATR0706G144, ATR0736G052, ATR0796G054, ATR1101G033, ATR1127G072, ATR1134G020

Cell cycle organisation > cytokinesis > phragmoplast disassembly (9):
ATR0730G031, ATR0661G146, ATR0594G094, ATR0124G021, ATR0051G020, ATR0757G090, ATR0705G150, ATR0594G037, ATR0083G056

Cell cycle organisation > cytokinesis > endoplasmic reticulum (ER) reorganisation (15):
- ATR0580G057
- ATR0580G409
- ATR0584G014
- ATR0618G248
- ATR0665G450
- ATR0691G172
- ATR0693G374
- ATR0749G074
- ATR0763G240
- ATR0767G243
- ATR0796G223
- ATR0807G035
- ATR1098G022
- ATR1127G024
- ATR1127G191
